One subsystem of 1823756.4 (emmamglass/ProbioticsAndWomensHealth), a genome-scale metabolic model of Peptidiphaga gingivicola: 5 reactions and 6 genes.
The model file names no subsystems; reactions are grouped by the subsystem or pathway that their identifiers have in BiGG, VMH, KEGG or MetaCyc, so a group may be only a fragment of its pathway.
The model names genes by KEGG entries, such as mana:MAMMFC1_00269. These are probably homologs, not this organism's own genes.

reaction | equation | compartment | EC | gene rule | PMID
Reduced Ferredoxin:Acetylene Oxidoreductase (Atp-Hydrolysing) | Ethyne + H2O + ATP + H+ + Reducedferredoxin <-> Ethylene + ADP + Phosphate + Oxidizedferredoxin | cytosol | 1.18.6.1 | mana:MAMMFC1_00269 or pca:Pcar_2098 | -
cis-1,3-Dichloropropene chlorohydrolase | cis-1,3-Dichloropropene + H2O <-> H+ + Cl- + cis-3-Chloro-2-propene-1-ol | cytosol | 3.8.1.5 | dia:Dtpsy_1592 | -
1,2-Dichloroethane halidohydrolase | Dutch liquid + H2O <-> 2-Chloroethanol + H+ + Cl- | cytosol | 3.8.1.5 | dia:Dtpsy_1592 | -
trans-1,3-Dichloropropene chlorohydrolase | trans-1,3-Dichloropropene + H2O <-> trans-3-Chloro-2-propene-1-ol + H+ + Cl- | cytosol | 3.8.1.5 | dia:Dtpsy_1592 | -
cis-3-Chloro-2-propene-1-ol:NAD+ oxidoreductase | cis-3-Chloro-2-propene-1-ol + NAD <-> cis-3-Chloroallyl aldehyde + NADH + H+ | cytosol | 1.1.1.1 | ret:RHE_CH00460 or bll:BLJ_0603 or bde:BDP_1109 | -

Subsystem: Chloroalkane and chloroalkene degradation